Organism: Chryseolinea soli. Proteins placed by automatic annotation (unreviewed entries).

Sub-pathway: glycine from L-threonine
Step 2 of 2: glycine C-acetyltransferase (EC 2.3.1.29). Genes: kbl (D4L85_11770, A0A385SHK3)
  glycine + acetyl-CoA = (2S)-2-amino-3-oxobutanoate + CoA [RHEA:20736]

Pathway: L-threonine degradation via oxydo-reductase pathway (amino-acid degradation) in Chryseolinea soli.
